# Ribosome biogenesis in eukaryotes - Pectobacterium sinaloense
KEGG pathway psia03008
Organism: Pectobacterium sinaloense (Prokaryotes > Bacteria > Enterobacteria > Pectobacterium)
Genes are placed on KEGG's reference pathway by orthology. The organism may not use every step.
Only part of this genome's gene assignments is listed here.
Class: Genetic Information Processing > Translation

## Genes
  rnc (ACSJGL_03275): ribonuclease III [K03685; EC 3.1.26.3]
